Kalax.0143s0026 targets
Kalanchoe marnieriana, PlantRegMap

Method: promoter scan with the factor's binding motif, no further support

Genes with the motif in their promoter (824):
Kalax.0001s0145, Kalax.0001s0230, Kalax.0001s0245, Kalax.0002s0048, Kalax.0002s0081, Kalax.0002s0086, Kalax.0002s0101, Kalax.0002s0256, Kalax.0003s0006, Kalax.0003s0007, Kalax.0003s0067, Kalax.0003s0080, Kalax.0003s0142, Kalax.0003s0235, Kalax.0003s0257, Kalax.0003s0273, Kalax.0004s0027, Kalax.0004s0101, Kalax.0004s0116, Kalax.0004s0125, Kalax.0004s0138, Kalax.0004s0221, Kalax.0004s0244, Kalax.0005s0021, Kalax.0005s0192,
Kalax.0006s0033, Kalax.0006s0132, Kalax.0006s0180, Kalax.0006s0220, Kalax.0007s0069, Kalax.0007s0091, Kalax.0008s0021, Kalax.0008s0022, Kalax.0008s0062, Kalax.0008s0206, Kalax.0009s0065, Kalax.0009s0079, Kalax.0009s0090, Kalax.0009s0129, Kalax.0009s0159, Kalax.0009s0179, Kalax.0009s0182, Kalax.0009s0264, Kalax.0010s0063, Kalax.0010s0124, Kalax.0010s0151, Kalax.0010s0167, Kalax.0010s0207, Kalax.0010s0244, Kalax.0010s0260,
Kalax.0011s0104, Kalax.0011s0106, Kalax.0011s0207, Kalax.0011s0208, Kalax.0012s0007, Kalax.0012s0020, Kalax.0012s0028, Kalax.0012s0069, Kalax.0012s0110, Kalax.0012s0141, Kalax.0012s0169, Kalax.0012s0221, Kalax.0013s0018, Kalax.0013s0020, Kalax.0013s0086, Kalax.0013s0087, Kalax.0013s0103, Kalax.0013s0122, Kalax.0013s0148, Kalax.0013s0183, Kalax.0013s0194, Kalax.0014s0024, Kalax.0014s0036, Kalax.0014s0082, Kalax.0014s0095,
Kalax.0015s0031, Kalax.0015s0035, Kalax.0015s0043, Kalax.0015s0110, Kalax.0016s0019, Kalax.0016s0036, Kalax.0016s0060, Kalax.0016s0073, Kalax.0016s0161, Kalax.0016s0204, Kalax.0017s0006, Kalax.0017s0008, Kalax.0017s0125, Kalax.0017s0126, Kalax.0017s0159, Kalax.0018s0003, Kalax.0018s0118, Kalax.0018s0144, Kalax.0019s0032, Kalax.0019s0152, Kalax.0019s0153, Kalax.0019s0160, Kalax.0020s0058, Kalax.0021s0029, Kalax.0021s0141,
Kalax.0022s0096, Kalax.0022s0125, Kalax.0023s0065, Kalax.0024s0034, Kalax.0024s0152, Kalax.0024s0164, Kalax.0024s0175, Kalax.0025s0038, Kalax.0025s0143, Kalax.0026s0077, Kalax.0026s0097, Kalax.0026s0106, Kalax.0027s0004, Kalax.0027s0027, Kalax.0027s0043, Kalax.0027s0147, Kalax.0027s0160, Kalax.0028s0027, Kalax.0028s0028, Kalax.0028s0049, Kalax.0028s0055, Kalax.0028s0199, Kalax.0029s0066, Kalax.0029s0125, Kalax.0030s0079,
Kalax.0030s0106, Kalax.0030s0133, Kalax.0031s0004, Kalax.0031s0011, Kalax.0031s0035, Kalax.0032s0007, Kalax.0032s0054, Kalax.0032s0108, Kalax.0033s0023, Kalax.0033s0086, Kalax.0033s0108, Kalax.0034s0044, Kalax.0034s0087, Kalax.0034s0088, Kalax.0034s0098, Kalax.0034s0139, Kalax.0035s0050, Kalax.0035s0051, Kalax.0035s0072, Kalax.0035s0114, Kalax.0036s0010, Kalax.0036s0113, Kalax.0036s0135, Kalax.0036s0150, Kalax.0037s0009,
Kalax.0037s0021, Kalax.0037s0094, Kalax.0037s0098, Kalax.0038s0148, Kalax.0038s0164, Kalax.0039s0054, Kalax.0039s0084, Kalax.0039s0085, Kalax.0039s0097, Kalax.0039s0099, Kalax.0039s0117, Kalax.0039s0157, Kalax.0039s0162, Kalax.0039s0169, Kalax.0040s0001, Kalax.0041s0061, Kalax.0041s0124, Kalax.0042s0055, Kalax.0043s0077, Kalax.0043s0103, Kalax.0043s0122, Kalax.0043s0125, Kalax.0044s0013, Kalax.0044s0089, Kalax.0044s0142,
Kalax.0044s0149, Kalax.0044s0157, Kalax.0047s0082, Kalax.0047s0087, Kalax.0048s0079, Kalax.0049s0009, Kalax.0049s0114, Kalax.0051s0056, Kalax.0052s0118, Kalax.0053s0021, Kalax.0053s0054, Kalax.0053s0071, Kalax.0053s0097, Kalax.0053s0103, Kalax.0054s0029, Kalax.0054s0101, Kalax.0055s0090, Kalax.0056s0043, Kalax.0056s0072, Kalax.0056s0077, Kalax.0056s0091, Kalax.0056s0144, Kalax.0057s0032, Kalax.0057s0049, Kalax.0057s0086,
Kalax.0059s0066, Kalax.0059s0089, Kalax.0060s0067, Kalax.0061s0044, Kalax.0061s0085, Kalax.0062s0011, Kalax.0062s0102, Kalax.0062s0104, Kalax.0063s0057, Kalax.0063s0077, Kalax.0063s0127, Kalax.0064s0057, Kalax.0065s0049, Kalax.0066s0017, Kalax.0066s0027, Kalax.0066s0059, Kalax.0066s0092, Kalax.0067s0010, Kalax.0069s0014, Kalax.0069s0070, Kalax.0069s0107, Kalax.0071s0042, Kalax.0072s0001, Kalax.0072s0019, Kalax.0074s0009,
Kalax.0074s0030, Kalax.0075s0044, Kalax.0075s0050, Kalax.0076s0027, Kalax.0078s0049, Kalax.0078s0050, Kalax.0079s0042, Kalax.0079s0054, Kalax.0080s0021, Kalax.0081s0049, Kalax.0081s0114, Kalax.0082s0047, Kalax.0082s0051, Kalax.0082s0056, Kalax.0085s0013, Kalax.0086s0006, Kalax.0086s0022, Kalax.0086s0024, Kalax.0088s0068, Kalax.0089s0037, Kalax.0089s0043, Kalax.0089s0048, Kalax.0089s0089, Kalax.0089s0095, Kalax.0090s0005,
Kalax.0090s0010, Kalax.0090s0031, Kalax.0091s0002, Kalax.0091s0084, Kalax.0091s0102, Kalax.0092s0006, Kalax.0092s0034, Kalax.0092s0045, Kalax.0092s0098, Kalax.0094s0015, Kalax.0095s0022, Kalax.0095s0050, Kalax.0096s0009, Kalax.0098s0018, Kalax.0098s0050, Kalax.0099s0019, Kalax.0099s0066, Kalax.0099s0078, Kalax.0099s0087, Kalax.0100s0049, Kalax.0100s0056, Kalax.0102s0019, Kalax.0102s0054, Kalax.0102s0059, Kalax.0102s0062,
Kalax.0102s0073, Kalax.0102s0084, Kalax.0102s0096, Kalax.0102s0103, Kalax.0103s0017, Kalax.0103s0074, Kalax.0104s0020, Kalax.0104s0053, Kalax.0104s0095, Kalax.0105s0035, Kalax.0106s0044, Kalax.0107s0026, Kalax.0108s0063, Kalax.0108s0070, Kalax.0108s0078, Kalax.0109s0068, Kalax.0109s0081, Kalax.0110s0080, Kalax.0111s0031, Kalax.0111s0059, Kalax.0111s0082, Kalax.0114s0027, Kalax.0114s0113, Kalax.0115s0018, Kalax.0115s0041,
Kalax.0115s0051, Kalax.0115s0068, Kalax.0115s0087, Kalax.0116s0010, Kalax.0116s0067, Kalax.0117s0014, Kalax.0117s0025, Kalax.0117s0041, Kalax.0118s0063, Kalax.0118s0074, Kalax.0119s0051, Kalax.0124s0054, Kalax.0127s0055, Kalax.0127s0074, Kalax.0130s0021, Kalax.0130s0047, Kalax.0131s0002, Kalax.0131s0019, Kalax.0132s0063, Kalax.0132s0092, Kalax.0133s0038, Kalax.0133s0044, Kalax.0133s0048, Kalax.0133s0060, Kalax.0134s0045,
Kalax.0135s0053, Kalax.0139s0038, Kalax.0140s0024, Kalax.0140s0039, Kalax.0142s0021, Kalax.0142s0030, Kalax.0145s0027, Kalax.0146s0001, Kalax.0146s0060, Kalax.0146s0083, Kalax.0146s0086, Kalax.0147s0003, Kalax.0147s0009, Kalax.0147s0014, Kalax.0148s0027, Kalax.0151s0015, Kalax.0151s0022, Kalax.0151s0037, Kalax.0151s0056, Kalax.0151s0057, Kalax.0152s0024, Kalax.0152s0065, Kalax.0154s0059, Kalax.0157s0009, Kalax.0157s0054,
Kalax.0158s0001, Kalax.0158s0015, Kalax.0159s0002, Kalax.0159s0004, Kalax.0161s0041, Kalax.0164s0037, Kalax.0164s0065, Kalax.0164s0075, Kalax.0164s0094, Kalax.0166s0017, Kalax.0168s0062, Kalax.0168s0076, Kalax.0169s0001, Kalax.0169s0023, Kalax.0169s0046, Kalax.0170s0037, Kalax.0170s0042, Kalax.0171s0019, Kalax.0171s0051, Kalax.0174s0004, Kalax.0174s0010, Kalax.0175s0009, Kalax.0177s0052, Kalax.0178s0015, Kalax.0179s0068,
Kalax.0179s0084, Kalax.0180s0022, Kalax.0181s0003, Kalax.0181s0044, Kalax.0182s0086, Kalax.0184s0019, Kalax.0185s0011, Kalax.0186s0049, Kalax.0186s0050, Kalax.0188s0005, Kalax.0188s0034, Kalax.0189s0009, Kalax.0189s0010, Kalax.0191s0037, Kalax.0192s0015, Kalax.0194s0025, Kalax.0195s0013, Kalax.0195s0037, Kalax.0195s0053, Kalax.0196s0081, Kalax.0196s0090, Kalax.0196s0095, Kalax.0197s0051, Kalax.0198s0022, Kalax.0199s0062,
Kalax.0200s0012, Kalax.0200s0033, Kalax.0201s0031, Kalax.0201s0043, Kalax.0205s0031, Kalax.0205s0049, Kalax.0205s0053, Kalax.0206s0017, Kalax.0206s0027, Kalax.0211s0019, Kalax.0216s0012, Kalax.0217s0015, Kalax.0217s0043, Kalax.0219s0023, Kalax.0221s0011, Kalax.0223s0031, Kalax.0225s0024, Kalax.0225s0052, Kalax.0227s0027, Kalax.0227s0031, Kalax.0229s0047, Kalax.0229s0055, Kalax.0230s0030, Kalax.0231s0040, Kalax.0232s0008,
Kalax.0235s0005, Kalax.0236s0019, Kalax.0236s0039, Kalax.0237s0046, Kalax.0238s0050, Kalax.0239s0025, Kalax.0240s0030, Kalax.0241s0032, Kalax.0242s0022, Kalax.0243s0033, Kalax.0246s0002, Kalax.0250s0040, Kalax.0253s0043, Kalax.0253s0056, Kalax.0254s0006, Kalax.0254s0018, Kalax.0255s0031, Kalax.0255s0041, Kalax.0256s0052, Kalax.0257s0003, Kalax.0257s0032, Kalax.0258s0009, Kalax.0259s0008, Kalax.0260s0005, Kalax.0262s0004,
Kalax.0265s0005, Kalax.0266s0014, Kalax.0267s0044, Kalax.0268s0027, Kalax.0268s0039, Kalax.0269s0026, Kalax.0273s0007, Kalax.0273s0026, Kalax.0273s0032, Kalax.0275s0054, Kalax.0276s0037, Kalax.0277s0003, Kalax.0277s0047, Kalax.0281s0003, Kalax.0281s0012, Kalax.0281s0036, Kalax.0283s0021, Kalax.0283s0022, Kalax.0283s0023, Kalax.0286s0014, Kalax.0286s0016, Kalax.0289s0032, Kalax.0290s0006, Kalax.0294s0025, Kalax.0298s0016,
Kalax.0298s0034, Kalax.0298s0038, Kalax.0301s0029, Kalax.0306s0021, Kalax.0307s0012, Kalax.0308s0018, Kalax.0308s0023, Kalax.0308s0027, Kalax.0310s0046, Kalax.0310s0057, Kalax.0310s0071, Kalax.0310s0072, Kalax.0311s0030, Kalax.0312s0002, Kalax.0313s0038, Kalax.0314s0021, Kalax.0315s0018, Kalax.0316s0040, Kalax.0318s0026, Kalax.0320s0018, Kalax.0327s0029, Kalax.0328s0011, Kalax.0328s0026, Kalax.0328s0044, Kalax.0329s0007,
Kalax.0329s0027, Kalax.0329s0048, Kalax.0330s0009, Kalax.0333s0003, Kalax.0333s0021, Kalax.0334s0038, Kalax.0335s0045, Kalax.0342s0003, Kalax.0342s0020, Kalax.0347s0004, Kalax.0350s0003, Kalax.0351s0019, Kalax.0352s0028, Kalax.0352s0038, Kalax.0353s0012, Kalax.0362s0041, Kalax.0365s0007, Kalax.0365s0019, Kalax.0366s0022, Kalax.0366s0023, Kalax.0366s0043, Kalax.0369s0029, Kalax.0370s0003, Kalax.0371s0035, Kalax.0372s0003,
Kalax.0375s0046, Kalax.0375s0052, Kalax.0377s0011, Kalax.0377s0028, Kalax.0377s0039, Kalax.0383s0005, Kalax.0386s0014, Kalax.0387s0021, Kalax.0391s0015, Kalax.0392s0004, Kalax.0393s0018, Kalax.0394s0008, Kalax.0396s0021, Kalax.0398s0010, Kalax.0399s0023, Kalax.0399s0029, Kalax.0400s0023, Kalax.0407s0045, Kalax.0409s0036, Kalax.0409s0037, Kalax.0410s0016, Kalax.0411s0004, Kalax.0412s0007, Kalax.0413s0016, Kalax.0414s0012,
Kalax.0416s0004, Kalax.0420s0015, Kalax.0426s0021, Kalax.0427s0015, Kalax.0429s0031, Kalax.0430s0009, Kalax.0430s0017, Kalax.0432s0024, Kalax.0434s0026, Kalax.0434s0027, Kalax.0435s0024, Kalax.0437s0018, Kalax.0439s0049, Kalax.0442s0003, Kalax.0443s0012, Kalax.0443s0024, Kalax.0447s0025, Kalax.0449s0027, Kalax.0452s0005, Kalax.0453s0011, Kalax.0454s0012, Kalax.0456s0002, Kalax.0457s0001, Kalax.0457s0004, Kalax.0457s0037,
Kalax.0458s0035, Kalax.0462s0010, Kalax.0464s0006, Kalax.0464s0023, Kalax.0465s0018, Kalax.0466s0003, Kalax.0468s0012, Kalax.0468s0023, Kalax.0471s0022, Kalax.0472s0007, Kalax.0472s0009, Kalax.0473s0010, Kalax.0473s0011, Kalax.0473s0034, Kalax.0475s0016, Kalax.0476s0049, Kalax.0479s0024, Kalax.0485s0018, Kalax.0492s0001, Kalax.0492s0036, Kalax.0493s0029, Kalax.0494s0015, Kalax.0494s0026, Kalax.0496s0003, Kalax.0497s0004,
Kalax.0498s0010, Kalax.0500s0019, Kalax.0501s0003, Kalax.0503s0013, Kalax.0505s0018, Kalax.0506s0005, Kalax.0506s0010, Kalax.0506s0021, Kalax.0509s0019, Kalax.0514s0010, Kalax.0516s0034, Kalax.0522s0026, Kalax.0526s0012, Kalax.0526s0024, Kalax.0527s0002, Kalax.0531s0002, Kalax.0533s0004, Kalax.0533s0007, Kalax.0535s0007, Kalax.0539s0027, Kalax.0544s0021, Kalax.0544s0044, Kalax.0547s0015, Kalax.0550s0016, Kalax.0554s0020,
Kalax.0555s0015, Kalax.0559s0005, Kalax.0560s0008, Kalax.0560s0009, Kalax.0564s0012, Kalax.0566s0017, Kalax.0567s0020, Kalax.0567s0032, Kalax.0567s0033, Kalax.0568s0006, Kalax.0571s0017, Kalax.0576s0008, Kalax.0579s0001, Kalax.0579s0002, Kalax.0579s0024, Kalax.0584s0010, Kalax.0591s0033, Kalax.0596s0004, Kalax.0596s0005, Kalax.0598s0012, Kalax.0598s0013, Kalax.0598s0014, Kalax.0601s0006, Kalax.0603s0021, Kalax.0604s0005,
Kalax.0605s0005, Kalax.0605s0011, Kalax.0608s0015, Kalax.0608s0024, Kalax.0608s0029, Kalax.0608s0037, Kalax.0610s0004, Kalax.0610s0013, Kalax.0617s0010, Kalax.0619s0001, Kalax.0621s0002, Kalax.0623s0017, Kalax.0631s0010, Kalax.0632s0022, Kalax.0638s0026, Kalax.0640s0020, Kalax.0643s0020, Kalax.0646s0017, Kalax.0654s0006, Kalax.0654s0019, Kalax.0660s0007, Kalax.0661s0027, Kalax.0662s0001, Kalax.0667s0011, Kalax.0670s0031,
Kalax.0671s0004, Kalax.0685s0007, Kalax.0685s0013, Kalax.0696s0023, Kalax.0698s0018, Kalax.0704s0019, Kalax.0706s0005, Kalax.0707s0011, Kalax.0714s0003, Kalax.0716s0005, Kalax.0733s0022, Kalax.0735s0007, Kalax.0739s0018, Kalax.0741s0012, Kalax.0745s0016, Kalax.0746s0014, Kalax.0751s0018, Kalax.0755s0014, Kalax.0755s0015, Kalax.0756s0004, Kalax.0761s0004, Kalax.0762s0010, Kalax.0764s0006, Kalax.0771s0015, Kalax.0786s0007,
Kalax.0790s0003, Kalax.0803s0010, Kalax.0805s0020, Kalax.0809s0004, Kalax.0810s0005, Kalax.0810s0020, Kalax.0811s0015, Kalax.0815s0001, Kalax.0821s0003, Kalax.0825s0003, Kalax.0831s0008, Kalax.0844s0018, Kalax.0846s0008, Kalax.0847s0015, Kalax.0847s0016, Kalax.0848s0003, Kalax.0850s0004, Kalax.0854s0011, Kalax.0854s0019, Kalax.0854s0020, Kalax.0859s0013, Kalax.0863s0008, Kalax.0863s0015, Kalax.0865s0012, Kalax.0867s0001,
Kalax.0870s0002, Kalax.0873s0013, Kalax.0877s0004, Kalax.0878s0011, Kalax.0882s0002, Kalax.0898s0006, Kalax.0905s0002, Kalax.0905s0003, Kalax.0905s0016, Kalax.0906s0011, Kalax.0908s0003, Kalax.0908s0010, Kalax.0918s0008, Kalax.0921s0003, Kalax.0922s0001, Kalax.0924s0006, Kalax.0928s0002, Kalax.0928s0007, Kalax.0928s0012, Kalax.0939s0012, Kalax.0943s0004, Kalax.0944s0008, Kalax.0947s0012, Kalax.0949s0004, Kalax.0973s0010,
Kalax.0973s0011, Kalax.0977s0013, Kalax.0978s0005, Kalax.0978s0006, Kalax.0979s0009, Kalax.0979s0010, Kalax.0983s0006, Kalax.0983s0007, Kalax.0984s0007, Kalax.0985s0007, Kalax.0987s0006, Kalax.0990s0008, Kalax.0996s0007, Kalax.1014s0004, Kalax.1033s0004, Kalax.1040s0010, Kalax.1042s0002, Kalax.1044s0010, Kalax.1048s0005, Kalax.1049s0008, Kalax.1051s0007, Kalax.1062s0010, Kalax.1070s0003, Kalax.1075s0009, Kalax.1077s0009,
Kalax.1078s0008, Kalax.1081s0006, Kalax.1081s0020, Kalax.1095s0010, Kalax.1102s0006, Kalax.1103s0014, Kalax.1111s0006, Kalax.1113s0005, Kalax.1125s0008, Kalax.1126s0001, Kalax.1126s0006, Kalax.1130s0003, Kalax.1147s0011, Kalax.1162s0006, Kalax.1162s0007, Kalax.1185s0003, Kalax.1185s0008, Kalax.1202s0004, Kalax.1209s0007, Kalax.1234s0002, Kalax.1270s0009, Kalax.1275s0007, Kalax.1329s0003, Kalax.1338s0005, Kalax.1375s0003,
Kalax.1391s0007, Kalax.1397s0004, Kalax.1410s0001, Kalax.1415s0001, Kalax.1433s0003, Kalax.1461s0005, Kalax.1479s0002, Kalax.1489s0004, Kalax.1599s0003, Kalax.1600s0003, Kalax.1616s0002, Kalax.1624s0003, Kalax.1670s0006, Kalax.1673s0001, Kalax.1706s0001, Kalax.1714s0002, Kalax.1737s0001, Kalax.1750s0001, Kalax.1783s0004, Kalax.1866s0002, Kalax.2057s0002, Kalax.2192s0001, Kalax.2637s0001, Kalax.3050s0001
